chorismate biosynthesis I

Organism: Catharanthus roseus
Source: CroseusCyc enzyme list, placed on PMN pathways by enzyme name (computationally predicted pathway/genome database)

Identifier: ARO-PWY
Synonyms: aromatic amino acid biosynthesis; shikimate pathway
Pathway class: Chorismate Biosynthesis
Sub-pathways: chorismate biosynthesis from 3-dehydroquinate; 3-dehydroquinate biosynthesis I
Linked pathways: D-erythrose 4-phosphate -> pentose phosphate pathway (non-oxidative branch)
Evidence in the reference record: computational

Summary (from the reference record of this pathway):
Chorismate is an important intermediate that leads to the biosyntrhesis of several essential metabolites, including the aromatic amino acids L-phenylalanine, L-tyrosine and L-tryptophan, vitamins E and K, ubiquinone and certain siderophores [PMID 4200844, 2279393]. In this pathway, which is often referred to as the shikimate pathway, chorismate is synthesized from the central metabolite D-erythrose 4-phosphate. The pathway is found in prokaryotes (mostly bacteria) and several eukaryotes, including ascomycete fungi, apicomplexans, plants and algae [PMID 16963634]. The presence of the pathway in many parasites and pathogens, but not in metazoa, makes it a prime drug target [PMID 17348836]. The broad-spectrum systemic herbicide glyphosate, which is used to kill weeds (known best under the tradename Roundup) is an inhibitor of the enzyme 5-enolpyruvylshikimate-3-phosphate synthase (EC 2.5.1.19), which catalyzes a reaction in the pathway (the condensation of shikimate 3-phosphate and phosphoenolpyruvate to form 5-enolpyruvoyl-shikimate 3-phosphate). The organization and structure of the shikimate pathway enzymes varies between taxonomic groups [PMID 2824247], with a differential distribution of fused genes. In most prokaryotes the seven shikimate pathway enzymes are encoded as separate polypeptides. The plant enzymes (which are nucleus encoded, but assumed to function within the plastid) are also encoded as separate polypeptides, with the exception of AroD and AroE that have fused to a single bifunctional polypeptide. In contrast, all fungi, as well as the apicomplexan Toxoplasma gondii, possess a pentafunctional supergene which includes conserved domains homologous to the genes (in fusion order) AroB, AroA, AroL/K, AroD, and AroE [PMID 2825635, 14711585]. In Escherichia coli, the first reaction in the pathway is catalyzed by three separate enzymes, each of which is subject to feedback inhibition by one of the three amino acids that are synthesized from chorismate - L-phenylalanine, L-tyrosine and L-tryptophan. The enzyme subject to regulation by tryptophan (encoded by aroH) cannot be inhibited more than 60 percent, ensuring that sufficient enzymatic activity is present to permit synthesis of the other four metabolites synthesized from chorismate even in the presence of all three amino acids.

Steps:
[3-dehydroquinate biosynthesis I]
1. phosphoenolpyruvate + D-erythrose 4-phosphate + H2O => 3-deoxy-D-arabino-heptulosonate 7-phosphate + phosphate (EC 2.5.1.54; DAHPSYN-RXN)
   enzyme: 3-deoxy-7-phosphoheptulonate synthase, encoded by CRO_116729, CRO_129023, CRO_106941
2. 3-deoxy-D-arabino-heptulosonate 7-phosphate => 3-dehydroquinate + phosphate (EC 4.2.3.4; 3-DEHYDROQUINATE-SYNTHASE-RXN)
   enzyme: 3-dehydroquinate synthase, encoded by CRO_121135
[chorismate biosynthesis from 3-dehydroquinate]
3. 3-dehydroquinate => H2O + 3-dehydroshikimate (EC 4.2.1.10; 3-DEHYDROQUINATE-DEHYDRATASE-RXN)
   enzyme: 3-dehydroquinate dehydratase, encoded by CRO_133234, CRO_130468, CRO_112432
4. H+ + 3-dehydroshikimate + NADPH => shikimate + NADP+ (EC 1.1.1.25; SHIKIMATE-5-DEHYDROGENASE-RXN)
   enzyme: shikimate dehydrogenase, encoded by CRO_119067, CRO_133234, CRO_130468, CRO_112432
5. shikimate + ATP => H+ + shikimate 3-phosphate + ADP (EC 2.7.1.71; SHIKIMATE-KINASE-RXN)
   enzyme: shikimate kinase, encoded by CRO_113679, CRO_111395
6. shikimate 3-phosphate + phosphoenolpyruvate => 5-enolpyruvoyl-shikimate 3-phosphate + phosphate (EC 2.5.1.19; 2.5.1.19-RXN)
   enzyme: 3-phosphoshikimate 1-carboxyvinyltransferase, encoded by CRO_110037
7. 5-enolpyruvoyl-shikimate 3-phosphate => phosphate + chorismate (EC 4.2.3.5; CHORISMATE-SYNTHASE-RXN)
   enzyme: chorismate synthase, encoded by CRO_126931

Genes (12): CRO_116729, CRO_129023, CRO_106941, CRO_121135, CRO_133234, CRO_130468, CRO_112432, CRO_119067, CRO_113679, CRO_111395, CRO_110037, CRO_126931
